Pathway: Arginine biosynthesis - Kordiimonas sp. SCSIO 12610
KEGG pathway koz00220
Organism: Kordiimonas sp. SCSIO 12610 (Prokaryotes > Bacteria > Alphaproteobacteria > Kordiimonas)
Projected from a reference pathway through KEGG orthologs, so not all of it need apply to this organism.
Only part of this genome's gene assignments is listed here.
Class: Metabolism > Amino acid metabolism

## Ornithine biosynthesis, glutamate => ornithine (module M00028, complete in this genome)
Step 1: L-Glutamate => N-Acetyl-L-glutamate. Acetyl-CoA + L-Glutamate <=> CoA + N-Acetyl-L-glutamate (R00259, EC 2.3.1.1). Catalysed by glutamate N-acetyltransferase / amino-acid N-acetyltransferase: argJ (KFF44_02245).
Step 2: N-Acetyl-L-glutamate => N-Acetyl-L-glutamate 5-phosphate. ATP + N-Acetyl-L-glutamate <=> ADP + N-Acetyl-L-glutamate 5-phosphate (R02649, EC 2.7.2.8). Catalysed by acetylglutamate kinase: argB (KFF44_15425).
Step 3: N-Acetyl-L-glutamate 5-phosphate => N-Acetyl-L-glutamate 5-semialdehyde. Reaction R03443.
Step 4: N-Acetyl-L-glutamate 5-semialdehyde => N-Acetylornithine. N-Acetylornithine + 2-Oxoglutarate <=> N-Acetyl-L-glutamate 5-semialdehyde + L-Glutamate (R02283, EC 2.6.1.11). Catalysed by acetylornithine/N-succinyldiaminopimelate aminotransferase: KFF44_00040.
Step 5: N-Acetylornithine => L-Ornithine. N-Acetylornithine + H2O <=> Acetate + L-Ornithine (R00669, EC 3.5.1.16). Catalysed by acetylornithine deacetylase: argE (KFF44_10710). Alternatively: N-Acetylornithine + L-Glutamate <=> L-Ornithine + N-Acetyl-L-glutamate (R02282, EC 2.3.1.35). Catalysed by glutamate N-acetyltransferase / amino-acid N-acetyltransferase: argJ.

## Ornithine-ammonia cycle (module M00978, partly present)
Step 1: Ammonia => L-Glutamine. ATP + L-Glutamate + Ammonia <=> ADP + Orthophosphate + L-Glutamine (R00253, EC 6.3.1.2). Catalysed by glutamine synthetase: glnA (KFF44_09615).
Step 2: L-Glutamine => Carbamoyl phosphate. 2 ATP + L-Glutamine + HCO3- + H2O <=> 2 ADP + Orthophosphate + L-Glutamate + Carbamoyl phosphate (R00575, EC 6.3.5.5). Catalysed by carbamoyl-phosphate synthase large subunit: carB (KFF44_14250); carbamoyl-phosphate synthase small subunit: carA (KFF44_14240).
Step 3: Carbamoyl phosphate => L-Citrulline. Carbamoyl phosphate + L-Ornithine <=> Orthophosphate + L-Citrulline (R01398, EC 2.1.3.3). Catalysed by ornithine carbamoyltransferase: argF (KFF44_00035).
Step 4: L-Citrulline => N-(L-Arginino)succinate. Reaction R01954.
Step 5: N-(L-Arginino)succinate => L-Arginine. N-(L-Arginino)succinate <=> Fumarate + L-Arginine (R01086, EC 4.3.2.1). Catalysed by argininosuccinate lyase: argH (KFF44_15280).
Step 6: L-Arginine => CO2 + Ammonia. Reaction R13308.

## Further reactions
  N-Acetyl-L-citrulline => L-Citrulline. N-Acetyl-L-citrulline + H2O <=> Acetate + L-Citrulline (R09107, EC 3.5.1.16). Catalysed by acetylornithine deacetylase: argE.
  L-Glutamine => Ammonia. L-Glutamine + H2O <=> L-Glutamate + Ammonia (R00256, EC 3.5.1.2, 6.3.5.5). Catalysed by carbamoyl-phosphate synthase large subunit: carB; carbamoyl-phosphate synthase small subunit: carA; phosphoribosylformylglycinamidine synthase subunit PurQ / glutaminase: purQ (KFF44_07490).

## Modules complete in this genome
  Ornithine biosynthesis, glutamate => ornithine (M00028)
